AGORA2 Cutibacterium acnes PA 30 2 L1: Peptide metabolism
Organism: Cutibacterium acnes PA 30 2 L1
18 reactions and 4 genes.

1. Hydrolysis of L-alanyl-L-aspartate (ALAASP1c), EC 3.4.11.23
   L-alanyl-L-aspartate + H2O <-> L-alanine + L-aspartate  (cytosol)
   Genes: (Cutibacterium_acnes_PA_30_2_L1__.RAST.CDS.1934 or Cutibacterium_acnes_PA_30_2_L1__.RAST.CDS.717) or Cutibacterium_acnes_PA_30_2_L1__.RAST.CDS.753 or Cutibacterium_acnes_PA_30_2_L1__.RAST.CDS.2208 or Cutibacterium_acnes_PA_30_2_L1__.RAST.CDS.2208

2. Hydrolysis of L-alanyl-L-glutamine (ALAGLN1c), EC 3.4.11.23
   L-alanyl-L-glutamine + H2O <-> L-alanine + L-glutamine  (cytosol)
   Genes: (Cutibacterium_acnes_PA_30_2_L1__.RAST.CDS.1934 or Cutibacterium_acnes_PA_30_2_L1__.RAST.CDS.717) or Cutibacterium_acnes_PA_30_2_L1__.RAST.CDS.753 or Cutibacterium_acnes_PA_30_2_L1__.RAST.CDS.2208 or Cutibacterium_acnes_PA_30_2_L1__.RAST.CDS.2208

3. Hydrolysis of L-alanyl-L-glutamate (ALAGLU1c), EC 3.4.11.23
   L-alanyl-L-glutamate + H2O <-> L-alanine + L-glutamate  (cytosol)
   Genes: (Cutibacterium_acnes_PA_30_2_L1__.RAST.CDS.717 or Cutibacterium_acnes_PA_30_2_L1__.RAST.CDS.1934) or Cutibacterium_acnes_PA_30_2_L1__.RAST.CDS.753 or Cutibacterium_acnes_PA_30_2_L1__.RAST.CDS.2208 or Cutibacterium_acnes_PA_30_2_L1__.RAST.CDS.2208

4. Hydrolysis of L-alanylglycine (ALAGLY1c), EC 3.4.11.23
   L-alanylglycine + H2O <-> L-alanine + Glycine  (cytosol)
   Genes: (Cutibacterium_acnes_PA_30_2_L1__.RAST.CDS.717 or Cutibacterium_acnes_PA_30_2_L1__.RAST.CDS.1934) or Cutibacterium_acnes_PA_30_2_L1__.RAST.CDS.753 or Cutibacterium_acnes_PA_30_2_L1__.RAST.CDS.2208 or Cutibacterium_acnes_PA_30_2_L1__.RAST.CDS.2208

5. Hydrolysis of L-alanyl-L-histidine (ALAHIS1c), EC 3.4.11.23
   L-alanyl-L-histidine + H2O <-> L-alanine + L-histidine  (cytosol)
   Genes: (Cutibacterium_acnes_PA_30_2_L1__.RAST.CDS.717 or Cutibacterium_acnes_PA_30_2_L1__.RAST.CDS.1934) or Cutibacterium_acnes_PA_30_2_L1__.RAST.CDS.753 or Cutibacterium_acnes_PA_30_2_L1__.RAST.CDS.2208 or Cutibacterium_acnes_PA_30_2_L1__.RAST.CDS.2208

6. Hydrolysis of L-alanyl-L-leucine (ALALEU1c), EC 3.4.11.23
   L-alanyl-L-leucine + H2O <-> L-alanine + L-leucine  (cytosol)
   Genes: (Cutibacterium_acnes_PA_30_2_L1__.RAST.CDS.717 or Cutibacterium_acnes_PA_30_2_L1__.RAST.CDS.1934) or Cutibacterium_acnes_PA_30_2_L1__.RAST.CDS.753 or Cutibacterium_acnes_PA_30_2_L1__.RAST.CDS.2208 or Cutibacterium_acnes_PA_30_2_L1__.RAST.CDS.2208

7. Hydrolysis of L-alanyl-L-threonine (ALATHR1c), EC 3.4.11.23
   L-alanyl-L-threonine + H2O <-> L-alanine + L-threonine  (cytosol)
   Genes: (Cutibacterium_acnes_PA_30_2_L1__.RAST.CDS.1934 or Cutibacterium_acnes_PA_30_2_L1__.RAST.CDS.717) or Cutibacterium_acnes_PA_30_2_L1__.RAST.CDS.753 or Cutibacterium_acnes_PA_30_2_L1__.RAST.CDS.2208 or Cutibacterium_acnes_PA_30_2_L1__.RAST.CDS.2208

8. Hydrolysis of L-methionyl-L-alanine (METALA1c), EC 3.4.11.23
   H2O + L-methionyl-L-alanine <-> L-alanine + L-methionine  (cytosol)
   Genes: (Cutibacterium_acnes_PA_30_2_L1__.RAST.CDS.717 or Cutibacterium_acnes_PA_30_2_L1__.RAST.CDS.1934) or Cutibacterium_acnes_PA_30_2_L1__.RAST.CDS.753 or Cutibacterium_acnes_PA_30_2_L1__.RAST.CDS.2208 or Cutibacterium_acnes_PA_30_2_L1__.RAST.CDS.2208

9. Hydrolysis of Glycyl-L-methionine (GLYMET1c), EC 3.4.11.23
   Glycyl-L-methionine + H2O <-> Glycine + L-methionine  (cytosol)
   Genes: (Cutibacterium_acnes_PA_30_2_L1__.RAST.CDS.1934 or Cutibacterium_acnes_PA_30_2_L1__.RAST.CDS.717) or Cutibacterium_acnes_PA_30_2_L1__.RAST.CDS.753 or Cutibacterium_acnes_PA_30_2_L1__.RAST.CDS.2208 or Cutibacterium_acnes_PA_30_2_L1__.RAST.CDS.2208

10. Hydrolysis of Glycyl-L-asparagine (GLYASN1c), EC 3.4.11.23
   Glycyl-L-asparagine + H2O <-> L-asparagine + Glycine  (cytosol)
   Genes: (Cutibacterium_acnes_PA_30_2_L1__.RAST.CDS.717 or Cutibacterium_acnes_PA_30_2_L1__.RAST.CDS.1934) or Cutibacterium_acnes_PA_30_2_L1__.RAST.CDS.753 or Cutibacterium_acnes_PA_30_2_L1__.RAST.CDS.2208 or Cutibacterium_acnes_PA_30_2_L1__.RAST.CDS.2208

11. Hydrolysis of Glycyl-L-aspartate (GLYASP1c), EC 3.4.11.23
   Glycyl-L-aspartate + H2O <-> L-aspartate + Glycine  (cytosol)
   Genes: (Cutibacterium_acnes_PA_30_2_L1__.RAST.CDS.1934 or Cutibacterium_acnes_PA_30_2_L1__.RAST.CDS.717) or Cutibacterium_acnes_PA_30_2_L1__.RAST.CDS.753 or Cutibacterium_acnes_PA_30_2_L1__.RAST.CDS.2208 or Cutibacterium_acnes_PA_30_2_L1__.RAST.CDS.2208

12. Hydrolysis of Glycyl-L-glutamine (GLYGLN1c), EC 3.4.11.23
   Glycyl-L-glutamine + H2O <-> L-glutamine + Glycine  (cytosol)
   Genes: (Cutibacterium_acnes_PA_30_2_L1__.RAST.CDS.1934 or Cutibacterium_acnes_PA_30_2_L1__.RAST.CDS.717) or Cutibacterium_acnes_PA_30_2_L1__.RAST.CDS.753 or Cutibacterium_acnes_PA_30_2_L1__.RAST.CDS.2208 or Cutibacterium_acnes_PA_30_2_L1__.RAST.CDS.2208

13. Hydrolysis of Glycyl-L-glutamate (GLYGLU1c), EC 3.4.11.23
   Glycyl-L-glutamate + H2O <-> L-glutamate + Glycine  (cytosol)
   Genes: (Cutibacterium_acnes_PA_30_2_L1__.RAST.CDS.717 or Cutibacterium_acnes_PA_30_2_L1__.RAST.CDS.1934) or Cutibacterium_acnes_PA_30_2_L1__.RAST.CDS.753 or Cutibacterium_acnes_PA_30_2_L1__.RAST.CDS.2208 or Cutibacterium_acnes_PA_30_2_L1__.RAST.CDS.2208

14. Hydrolysis of Glycylleucine (GLYLEUHYDROc), EC 3.4.11.2
   Glycylleucine + H2O <-> Glycine + L-leucine  (cytosol)
   Genes: (Cutibacterium_acnes_PA_30_2_L1__.RAST.CDS.1934 or Cutibacterium_acnes_PA_30_2_L1__.RAST.CDS.717) or Cutibacterium_acnes_PA_30_2_L1__.RAST.CDS.753 or Cutibacterium_acnes_PA_30_2_L1__.RAST.CDS.2208 or Cutibacterium_acnes_PA_30_2_L1__.RAST.CDS.2208

15. Hydrolysis of Glycylphenylalanine (GLYPHEHYc), EC 3.4.11.2
   Glycylphenylalanine + H2O <-> Glycine + L-phenylalanine  (cytosol)
   Genes: (Cutibacterium_acnes_PA_30_2_L1__.RAST.CDS.1934 or Cutibacterium_acnes_PA_30_2_L1__.RAST.CDS.717) or Cutibacterium_acnes_PA_30_2_L1__.RAST.CDS.753 or Cutibacterium_acnes_PA_30_2_L1__.RAST.CDS.2208 or Cutibacterium_acnes_PA_30_2_L1__.RAST.CDS.2208

16. Hydrolysis of Prolylglycine (GLYPROPRO1c), EC 3.4.13.18
   Glycylproline + H2O <-> Glycine + L-proline  (cytosol)
   Genes: (Cutibacterium_acnes_PA_30_2_L1__.RAST.CDS.1934 or Cutibacterium_acnes_PA_30_2_L1__.RAST.CDS.717) or Cutibacterium_acnes_PA_30_2_L1__.RAST.CDS.753 or Cutibacterium_acnes_PA_30_2_L1__.RAST.CDS.2208 or Cutibacterium_acnes_PA_30_2_L1__.RAST.CDS.2208

17. Hydrolysis of Glycyl-L-tyrosine (GLYTYR1c), EC 3.4.11.23
   Glycyl-L-tyrosine + H2O <-> Glycine + L-tyrosine  (cytosol)
   Genes: (Cutibacterium_acnes_PA_30_2_L1__.RAST.CDS.717 or Cutibacterium_acnes_PA_30_2_L1__.RAST.CDS.1934) or Cutibacterium_acnes_PA_30_2_L1__.RAST.CDS.753 or Cutibacterium_acnes_PA_30_2_L1__.RAST.CDS.2208 or Cutibacterium_acnes_PA_30_2_L1__.RAST.CDS.2208

18. Gly-Cys aminopeptidase (AMPTASEGC)
   Gly-Cys + H2O -> L-cysteine + Glycine  (cytosol)
   Genes: (Cutibacterium_acnes_PA_30_2_L1__.RAST.CDS.717 or Cutibacterium_acnes_PA_30_2_L1__.RAST.CDS.1934) or Cutibacterium_acnes_PA_30_2_L1__.RAST.CDS.753 or Cutibacterium_acnes_PA_30_2_L1__.RAST.CDS.2208 or Cutibacterium_acnes_PA_30_2_L1__.RAST.CDS.2208